Pantothenate/CoA biosynthesis in Picosynechococcus sp. PCC 7002

Genome GCF_000019485.1 (Cyanobacteriota); 6 of 13 orthologous groups present.

- PanB, Ketopantoate hydroxymethyltransferase (COG0413; EC 2.1.2.11): SYNPCC7002_RS09160 (WP_012307440.1, 262 aa)
  (6R)-5,10-methylene-5,6,7,8-tetrahydrofolate + 3-methyl-2-oxobutanoate + H2O = 2-dehydropantoate + (6S)-5,6,7,8-tetrahydrofolate
- GadA, Aspartate 1-decarboxylase (COG0076; EC 4.1.1.11): SYNPCC7002_RS15335 (WP_041444119.1, 502 aa)
  L-aspartate + H(+) = beta-alanine + CO2
- PanC, Pantothenate synthetase (pantoate--beta-alanine ligase, AMP-forming) (COG0414; EC 6.3.2.1): SYNPCC7002_RS01690 (WP_012305977.1, 508 aa)
  (R)-pantoate + beta-alanine + ATP = (R)-pantothenate + AMP + diphosphate + H(+)
- CoaBC, Phosphopantothenoylcysteine synthetase (COG0452; EC 4.1.1.36;EC 6.3.2.5): SYNPCC7002_RS07145 (WP_012307041.1, 403 aa)
  N-[(R)-4-phosphopantothenoyl]-L-cysteine + H(+) = (R)-4'-phosphopantetheine + CO2; (R)-4'-phosphopantothenate + L-cysteine + CTP = N-[(R)-4-phosphopantothenoyl]-L-cysteine + CMP + diphosphate + H(+)
- CoaD, Phosphopantetheine adenylyltransferase (COG0669; EC 2.7.7.3): SYNPCC7002_RS01560 (WP_012305950.1, 178 aa)
  (R)-4'-phosphopantetheine + ATP + H(+) = 3'-dephospho-CoA + diphosphate
- CoaE, Dephospho-CoA kinase (COG0237; EC 2.7.1.24): SYNPCC7002_RS13425 (WP_012308308.1, 204 aa)
  3'-dephospho-CoA + ATP = ADP + CoA + H(+)
Not found in this genome: PanE (COG1893), PanD (COG0853), aPPS (COG1701), CoaA (COG1072), PanK (COG5146), PoK (COG1829), CAB4 (COG1019)
